Pathway: Two-component system - Marinilongibacter aquaticus
KEGG pathway maqa02020
Organism: Marinilongibacter aquaticus (Prokaryotes > Bacteria > Bacteroidota > Marinilongibacter)
Genes are placed on KEGG's reference pathway by orthology. The organism may not use every step.
Only part of this genome's gene assignments is listed here.
Class: Environmental Information Processing > Signal transduction

[Genes]
LAG90_07940: acetyl-CoA C-acyltransferase [K00626; EC 2.3.1.9]
LAG90_03140: alkaline phosphatase family protein [K01113; EC 3.1.3.1]
LAG90_19760: glutaminase [K01425; EC 3.5.1.2]
LAG90_01250: glutamine synthetase beta-grasp domain-containing protein [K01915; EC 6.3.1.2]
dnaA (LAG90_07370): chromosomal replication initiator protein [K02313]
rpoN (LAG90_05670): RNA polymerase sigma-54 factor [K03092]
dctA (LAG90_19125): aerobic C4-dicarboxylate transport protein [K11103]
LAG90_08070: TolC family protein [K12340]
LAG90_09680: TolC family protein [K12340]
ccoN (LAG90_17250): cytochrome c oxidase cbb3-type subunit I/II [K15862; EC 7.1.1.9]
LAG90_04585: sigma-70 family RNA polymerase sigma factor [K23514]
